Clusters of the STRING functional association network
Organism: Corchorus capsularis
Each line gives the genes, then the name.

CCACVL1_30642, CCACVL1_24491, CCACVL1_23852, CCACVL1_18180, CCACVL1_03182 -> Phosphoribosylanthranilate isomerase activity, and Anthranilate synthase/para-aminobenzoate synthase like domain
CCACVL1_14495, CCACVL1_11876, CCACVL1_06405, CCACVL1_02156, CCACVL1_01446 -> Menaquinone metabolic process, and Chorismate mutase type II superfamily
CCACVL1_27003, CCACVL1_26873, CCACVL1_14292, CCACVL1_13884, CCACVL1_04489 -> Chorismate biosynthetic process
CCACVL1_16820, CCACVL1_16730, CCACVL1_14871, CCACVL1_11199, CCACVL1_06439 -> Mixed, incl. Noc2p-Noc3p complex, and rRNA 2-O-methylation
CCACVL1_28390, CCACVL1_25495, CCACVL1_14361, CCACVL1_07253, CCACVL1_05982, CCACVL1_05266 -> DAHP synthetase, class II, and Type I 3-dehydroquinase
CCACVL1_30950, CCACVL1_26819, CCACVL1_25967, CCACVL1_25478, CCACVL1_24130, CCACVL1_24129, CCACVL1_22631, CCACVL1_20537, CCACVL1_18377, CCACVL1_17805, CCACVL1_17410, CCACVL1_16370, CCACVL1_16368, CCACVL1_13206, CCACVL1_10727, CCACVL1_10532, CCACVL1_08779, CCACVL1_06396, CCACVL1_06058, CCACVL1_05302, CCACVL1_04737, CCACVL1_00125 -> Mixed, incl. Aromatic-L-amino-acid decarboxylase, and Aromatic amino acid family biosynthetic process, prephenate pathway
CCACVL1_30950, CCACVL1_26819, CCACVL1_25478, CCACVL1_24130, CCACVL1_22631, CCACVL1_20537, CCACVL1_18377, CCACVL1_17410, CCACVL1_16370, CCACVL1_16368, CCACVL1_13206, CCACVL1_10727, CCACVL1_08779, CCACVL1_06396, CCACVL1_06058, CCACVL1_05302, CCACVL1_00125 -> Mixed, incl. Aromatic-L-amino-acid decarboxylase, and Aromatic amino acid family biosynthetic process, prephenate pathway
CCACVL1_30950, CCACVL1_26819, CCACVL1_25478, CCACVL1_20537, CCACVL1_18377, CCACVL1_17410, CCACVL1_13206, CCACVL1_08779, CCACVL1_05302, CCACVL1_00125 -> Aromatic amino acid family biosynthetic process, prephenate pathway, and Aromatic amino acid lyase
CCACVL1_30950, CCACVL1_26819, CCACVL1_25478, CCACVL1_17410, CCACVL1_00125 -> Aromatic amino acid family biosynthetic process, prephenate pathway
CCACVL1_24130, CCACVL1_22631, CCACVL1_16370, CCACVL1_06396, CCACVL1_06058 -> Aromatic-L-amino-acid decarboxylase
CCACVL1_25415, CCACVL1_24933, CCACVL1_22787, CCACVL1_18850, CCACVL1_17818, CCACVL1_16276, CCACVL1_15585, CCACVL1_14749, CCACVL1_14652, CCACVL1_14653, CCACVL1_14621, CCACVL1_12790, CCACVL1_12017, CCACVL1_11581, CCACVL1_08242, CCACVL1_07973, CCACVL1_02476 -> Histidine metabolic process, and histidyl-tRNA aminoacylation
CCACVL1_18850, CCACVL1_16276, CCACVL1_14749, CCACVL1_14652, CCACVL1_14653, CCACVL1_14621, CCACVL1_12790, CCACVL1_12017, CCACVL1_11581, CCACVL1_07973 -> Histidine metabolic process
CCACVL1_14653, CCACVL1_14621, CCACVL1_12790, CCACVL1_12017, CCACVL1_07973 -> Histidine biosynthesis, and Phosphoribosyl-AMP cyclohydrolase
CCACVL1_28938, CCACVL1_28670, CCACVL1_28264, CCACVL1_27408, CCACVL1_27173, CCACVL1_26914, CCACVL1_26008, CCACVL1_23017, CCACVL1_22160, CCACVL1_22202, CCACVL1_22186, CCACVL1_21572, CCACVL1_21455, CCACVL1_19758, CCACVL1_19376, CCACVL1_18734, CCACVL1_18717, CCACVL1_18513, CCACVL1_17905, CCACVL1_17851, CCACVL1_17125, CCACVL1_16807, CCACVL1_16456, CCACVL1_15283, CCACVL1_13945, CCACVL1_13600, CCACVL1_13438, CCACVL1_13437, CCACVL1_12102, CCACVL1_11029, CCACVL1_10999, CCACVL1_10710, CCACVL1_10620, CCACVL1_10227, CCACVL1_08895, CCACVL1_07442, CCACVL1_05799, CCACVL1_03482 -> Mixed, incl. Pyrimidine nucleotide biosynthetic process, and RelA/SpoT
CCACVL1_28670, CCACVL1_26008, CCACVL1_23017, CCACVL1_22160, CCACVL1_22202, CCACVL1_21572, CCACVL1_21455, CCACVL1_19758, CCACVL1_19376, CCACVL1_18734, CCACVL1_18717, CCACVL1_17905, CCACVL1_17125, CCACVL1_13945, CCACVL1_13438, CCACVL1_13437, CCACVL1_12102, CCACVL1_10710, CCACVL1_10620, CCACVL1_05799 -> Pyrimidine ribonucleotide metabolic process, and RelA/SpoT
CCACVL1_26008, CCACVL1_23017, CCACVL1_22160, CCACVL1_21572, CCACVL1_21455, CCACVL1_19758, CCACVL1_19376, CCACVL1_13945, CCACVL1_13437, CCACVL1_10710, CCACVL1_10620 -> Pyrimidine ribonucleotide metabolic process, and GTP phosphohydrolase activity
CCACVL1_26008, CCACVL1_23017, CCACVL1_22160, CCACVL1_21455, CCACVL1_19758, CCACVL1_19376 -> UDP metabolic process, and CTP synthase GATase domain
CCACVL1_28670, CCACVL1_18734, CCACVL1_18717, CCACVL1_12102, CCACVL1_05799 -> RelA/SpoT, and Nucleoside diphosphate kinase
CCACVL1_28938, CCACVL1_28264, CCACVL1_27408, CCACVL1_27173, CCACVL1_26914, CCACVL1_22186, CCACVL1_18513, CCACVL1_16807, CCACVL1_16456, CCACVL1_15283, CCACVL1_11029, CCACVL1_10999, CCACVL1_10227, CCACVL1_08895, CCACVL1_07442, CCACVL1_03482 -> Mixed, incl. Deoxyribonucleotide biosynthetic process, and DNA synthesis
CCACVL1_28938, CCACVL1_28264, CCACVL1_27173, CCACVL1_22186, CCACVL1_16807, CCACVL1_16456, CCACVL1_15283, CCACVL1_10999, CCACVL1_08895, CCACVL1_07442, CCACVL1_03482 -> Mixed, incl. Deoxyribonucleoside monophosphate biosynthetic process, and NAD transmembrane transport
CCACVL1_27173, CCACVL1_16807, CCACVL1_15283, CCACVL1_08895, CCACVL1_03482 -> 2-deoxyribonucleotide biosynthetic process
CCACVL1_27408, CCACVL1_26914, CCACVL1_18513, CCACVL1_11029, CCACVL1_10227 -> Ribonucleotide reductase, small chain, and Ribonucleoside-diphosphate reductase complex
CCACVL1_29661, CCACVL1_29270, CCACVL1_27846, CCACVL1_27741, CCACVL1_27421, CCACVL1_25956, CCACVL1_25599, CCACVL1_24400, CCACVL1_24152, CCACVL1_23580, CCACVL1_23385, CCACVL1_23345, CCACVL1_21743, CCACVL1_19504, CCACVL1_17682, CCACVL1_17801, CCACVL1_17182, CCACVL1_15443, CCACVL1_13601, CCACVL1_11033, CCACVL1_10473, CCACVL1_10306, CCACVL1_09681, CCACVL1_09398, CCACVL1_08314, CCACVL1_05761, CCACVL1_05305, CCACVL1_04159, CCACVL1_03017, CCACVL1_02854 -> Purine nucleoside monophosphate metabolic process, and Adenylate kinase activity
CCACVL1_27741, CCACVL1_27421, CCACVL1_25956, CCACVL1_24400, CCACVL1_23580, CCACVL1_23385, CCACVL1_23345, CCACVL1_21743, CCACVL1_13601, CCACVL1_09681, CCACVL1_04159, CCACVL1_03017, CCACVL1_02854 -> GMP metabolic process, and Adenine salvage
CCACVL1_27421, CCACVL1_23580, CCACVL1_23345, CCACVL1_21743, CCACVL1_02854 -> Adenine salvage, and Guanylate kinase
CCACVL1_25956, CCACVL1_24400, CCACVL1_23385, CCACVL1_04159, CCACVL1_03017 -> GMP biosynthetic process, and Homoserine O-succinyltransferase
CCACVL1_29322, CCACVL1_28313, CCACVL1_26567, CCACVL1_22239, CCACVL1_11217, CCACVL1_11041, CCACVL1_09077, CCACVL1_08294 -> Mixed, incl. ATP-dependent RNA helicase DEAD-box, conserved site, and NusB family
CCACVL1_29661, CCACVL1_29270, CCACVL1_27846, CCACVL1_24152, CCACVL1_19504, CCACVL1_17682, CCACVL1_17182, CCACVL1_11033, CCACVL1_10473, CCACVL1_09398, CCACVL1_08314, CCACVL1_05305 -> Adenylate kinase activity, and AMP deaminase activity
CCACVL1_29661, CCACVL1_27846, CCACVL1_17682, CCACVL1_10473, CCACVL1_05305 -> AMP deaminase activity, and AMP salvage
CCACVL1_23593, CCACVL1_23576, CCACVL1_21395, CCACVL1_17790, CCACVL1_13826, CCACVL1_13106, CCACVL1_11493, CCACVL1_10621, CCACVL1_06245, CCACVL1_04747, CCACVL1_03879, CCACVL1_03709, CCACVL1_02462, CCACVL1_01721, CCACVL1_00339 -> Mixed, incl. Peptidyl-tRNA hydrolase superfamily, and CTP synthase activity
CCACVL1_23593, CCACVL1_17790, CCACVL1_13826, CCACVL1_11493, CCACVL1_10621, CCACVL1_02462 -> CTP synthase N-terminus, and Sigma-70 region 3
CCACVL1_21395, CCACVL1_13106, CCACVL1_06245, CCACVL1_04747, CCACVL1_03879, CCACVL1_00339 -> Peptidyl-tRNA hydrolase superfamily, and YchF, N-terminal
CCACVL1_28355, CCACVL1_26715, CCACVL1_26350, CCACVL1_24590, CCACVL1_23869, CCACVL1_23692, CCACVL1_23161, CCACVL1_23064, CCACVL1_22918, CCACVL1_22859, CCACVL1_22536, CCACVL1_22004, CCACVL1_21378, CCACVL1_21207, CCACVL1_21193, CCACVL1_20771, CCACVL1_20617, CCACVL1_20397, CCACVL1_17274, CCACVL1_15574, CCACVL1_15180, CCACVL1_14726, CCACVL1_14171, CCACVL1_14137, CCACVL1_13612, CCACVL1_12056, CCACVL1_11591, CCACVL1_10896, CCACVL1_10585, CCACVL1_10266, CCACVL1_09184, CCACVL1_08313, CCACVL1_08144, CCACVL1_07950, CCACVL1_06734, CCACVL1_06028, CCACVL1_05485, CCACVL1_05281, CCACVL1_04027, CCACVL1_02663 -> Mixed, incl. Riboflavin metabolic process, and Nucleoside catabolic process
CCACVL1_28355, CCACVL1_24590, CCACVL1_23692, CCACVL1_23161, CCACVL1_23064, CCACVL1_22918, CCACVL1_22859, CCACVL1_22004, CCACVL1_21378, CCACVL1_21207, CCACVL1_21193, CCACVL1_20771, CCACVL1_20617, CCACVL1_12056, CCACVL1_11591, CCACVL1_10896, CCACVL1_10266, CCACVL1_09184, CCACVL1_08144, CCACVL1_07950, CCACVL1_06028, CCACVL1_05485 -> Mixed, incl. Nucleoside catabolic process, and Phosphorylase superfamily
CCACVL1_24590, CCACVL1_23692, CCACVL1_23161, CCACVL1_23064, CCACVL1_22918, CCACVL1_22859, CCACVL1_22004, CCACVL1_21378, CCACVL1_21207, CCACVL1_20617, CCACVL1_12056, CCACVL1_10266, CCACVL1_09184, CCACVL1_08144, CCACVL1_07950, CCACVL1_06028, CCACVL1_05485 -> Mixed, incl. Nucleoside catabolic process, and Phosphorylase superfamily
CCACVL1_22918, CCACVL1_22004, CCACVL1_21378, CCACVL1_21207, CCACVL1_20617, CCACVL1_12056, CCACVL1_10266, CCACVL1_07950, CCACVL1_06028, CCACVL1_05485 -> Mixed, incl. Nucleoside catabolic process, and CTP salvage
CCACVL1_22004, CCACVL1_20617, CCACVL1_12056, CCACVL1_10266, CCACVL1_07950 -> Uridine nucleosidase activity, and CTP salvage
CCACVL1_24590, CCACVL1_23692, CCACVL1_22859, CCACVL1_09184, CCACVL1_08144 -> Phosphorylase superfamily, and Adenosine catabolic process
CCACVL1_28355, CCACVL1_21193, CCACVL1_20771, CCACVL1_11591, CCACVL1_10896 -> Latent infection - Other responses of Mtb to phagocytosis, and Adenosine catabolic process
CCACVL1_26715, CCACVL1_26350, CCACVL1_23869, CCACVL1_22536, CCACVL1_20397, CCACVL1_17274, CCACVL1_15574, CCACVL1_14726, CCACVL1_14171, CCACVL1_14137, CCACVL1_13612, CCACVL1_10585, CCACVL1_08313, CCACVL1_06734, CCACVL1_05281, CCACVL1_04027 -> Riboflavin metabolic process, and NADPH-dependent FMN reductase
